Organism: Erythranthe guttata. Proteins placed by automatic annotation (unreviewed entries).

Member: molybdopterin-synthase adenylyltransferase (EC 2.7.7.80); molybdopterin synthase sulfurtransferase (EC 2.8.1.11). Genes: MOCS3 (MIMGU_mgv1a006072mg, A0A022RJM4)
  [molybdopterin-synthase sulfur-carrier protein]-C-terminal Gly-Gly + ATP + H(+) = [molybdopterin-synthase sulfur-carrier protein]-C-terminal Gly-Gly-AMP + diphosphate [RHEA:43616]
  [molybdopterin-synthase sulfur-carrier protein]-C-terminal Gly-Gly-AMP + S-sulfanyl-L-cysteinyl-[cysteine desulfurase] + AH2 = [molybdopterin-synthase sulfur-carrier protein]-C-terminal-Gly-aminoethanethioate + L-cysteinyl-[cysteine desulfurase] + A + AMP + 2 H(+) [RHEA:48612]
Member: tRNA carboxymethyluridine synthase (EC 2.3.1.311). Genes: MIMGU_mgv1a019119mg (A0A022Q5B2)
  uridine(34) in tRNA + acetyl-CoA + S-adenosyl-L-methionine + H2O = 5-(carboxymethyl)uridine(34) in tRNA + 5'-deoxyadenosine + L-methionine + CoA + 2 H(+) [RHEA:61020]
Other members. Genes: MIMGU_mgv1a005684mg (A0A022PT61), MIMGU_mgv1a016971mg (A0A022Q5L2), MIMGU_mgv1a0091381mg (A0A022Q6W1), MIMGU_mgv1a0091382mg (A0A022QB21), NCS6 (MIMGU_mgv1a009088mg, A0A022R9Z1), MIMGU_mgv1a013370mg (A0A022RL10), MIMGU_mgv1a008766mg (A0A022RVT0), MIMGU_mgv1a000295mg (A0A022RZK4), A0A097PMQ6

Pathway: 5-methoxycarbonylmethyl-2-thiouridine-tRNA biosynthesis (trna modification) in Erythranthe guttata.
